Organism: Frateuria aurantia DSM 6220. Proteins placed by automatic annotation (unreviewed entries).

Member: preQ1 synthase (EC 1.7.1.13). Genes: queF (Fraau_3225, H8L240)
  7-aminomethyl-7-carbaguanine + 2 NADP(+) = 7-cyano-7-carbaguanine + 2 NADPH + 3 H(+) [RHEA:13409]
Member: tRNA-guanosine(34) preQ1 transglycosylase (EC 2.4.2.29). Genes: tgt (Fraau_2350, H8L5X4)
  7-aminomethyl-7-carbaguanine + guanosine(34) in tRNA = 7-aminomethyl-7-carbaguanosine(34) in tRNA + guanine [RHEA:24104]
Member: S-adenosylmethionine:tRNA ribosyltransferase-isomerase (EC 2.4.99.17). Genes: queA (Fraau_2366, H8L5Z0)
  7-aminomethyl-7-carbaguanosine(34) in tRNA + S-adenosyl-L-methionine = epoxyqueuosine(34) in tRNA + adenine + L-methionine + 2 H(+) [RHEA:32155]
Member: epoxyqueuosine reductase (EC 1.17.99.6). Genes: queG (Fraau_0876, H8L0U0)
  epoxyqueuosine(34) in tRNA + AH2 = queuosine(34) in tRNA + A + H2O [RHEA:32159]

Pathway: tRNA-queuosine biosynthesis (trna modification) in Frateuria aurantia DSM 6220.
